Organism: Actinobacillus succinogenes 130Z. Proteins placed by automatic annotation (unreviewed entries).

Member: Kdo2-lipid IVA acyltransferase (EC 2.3.1.241). Genes: lpxL (Asuc_1342, A6VP05)
  an alpha-Kdo-(2->4)-alpha-Kdo-(2->6)-lipid IVA + a fatty acyl-[ACP] = an alpha-Kdo-(2->4)-alpha-Kdo-(2->6)-(acyl)-lipid IVA + holo-[ACP] [RHEA:69396]
Member: acyl-Kdo2-lipid IVA acyltransferase (EC 2.3.1.243). Genes: lpxM (Asuc_0969, A6VMZ0)
  an alpha-Kdo-(2->4)-alpha-Kdo-(2->6)-(acyl)-lipid IVA + a fatty acyl-[ACP] = an alpha-Kdo-(2->4)-alpha-Kdo-(2->6)-lipid A + holo-[ACP] [RHEA:69400]

Pathway: lipopolysaccharide biosynthesis (bacterial outer membrane biogenesis) in Actinobacillus succinogenes 130Z.
